N(7)-methylguanine-tRNA biosynthesis in Eshraghiella crossota DSM 2876

Class: tRNA modification. Proteins placed by automatic annotation (unreviewed entries).

Member: tRNA (guanine(46)-N(7))-methyltransferase (EC 2.1.1.33). Genes: trmB (BUTYVIB_00623, D4RXS1)
  guanosine(46) in tRNA + S-adenosyl-L-methionine = N(7)-methylguanosine(46) in tRNA + S-adenosyl-L-homocysteine [RHEA:42708]
